Actinoplanes sp. OR16

Carbohydrate-active enzymes of this genome, by CAZy family (locus or protein name [GenBank protein]).
Taxonomy ID: 946334
Lineage: cellular organisms; Bacteria; Bacillati; Actinomycetota; Actinomycetes; Micromonosporales; Micromonosporaceae; Actinoplanes; unclassified Actinoplanes
Glycoside Hydrolases (GH) in 200 proteins; GlycosylTransferases (GT) in 97 proteins; Polysaccharide Lyases (PL) in 18 proteins; Carbohydrate Esterases (CE) in 21 proteins; Auxiliary Activitys (AA) in 7 proteins; Carbohydrate-Binding Modules (CBM) in 132 proteins

GH1 (4): ACTI_24490 [BBH65764.1]; ACTI_68660 [BBH70181.1]; ACTI_16740 [BBH64989.1]; ACTI_04600 (BglB) [BBH63775.1]
GH2 (4): ACTI_59440 (fragment) [BBH69259.1]; ACTI_84600 [BBH71775.1]; ACTI_61540 [BBH69469.1]; ACTI_00080 [BBH63323.1]
GH2+CBM42+CBM42 (1): ACTI_41950 [BBH67510.1]
GH3 (11): ACTI_32630 [BBH66578.1]; ACTI_35600 [BBH66875.1]; ACTI_40290 [BBH67344.1]; ACTI_46430 (Bglx_2) [BBH67958.1]; ACTI_38920 [BBH67207.1]; ACTI_34070 [BBH66722.1]; ACTI_56330 (fragment) [BBH68948.1]; ACTI_00040 [BBH63319.1]; ACTI_03390 [BBH63654.1]; ACTI_01810 (Bglx_1) [BBH63496.1]; ACTI_11710 [BBH64486.1]
GH3+CBM6 (1): ACTI_30650 [BBH66380.1]
GH4 (1): ACTI_48410 [BBH68156.1]
GH5 (1): ACTI_44130 [BBH67728.1]
GH5+CBM2 (4): ACTI_43050 [BBH67620.1]; ACTI_57720 [BBH69087.1]; ACTI_74880 [BBH70803.1]; ACTI_61570 [BBH69472.1]
GH5+CBM23 (1): ACTI_84590 (fragment) [BBH71774.1]
GH5+CBM46 (1): ACTI_30630 [BBH66378.1]
GH5+CBMnc (1): ACTI_06970 [BBH64012.1]
GH6 (2): ACTI_28260 [BBH66141.1]; ACTI_82030 [BBH71518.1]
GH6+CBM2 (1): ACTI_61470 [BBH69462.1]
GH9 (1): ACTI_50200 [BBH68335.1]
GH9+CBM3+CBM2 (1): ACTI_64830 [BBH69798.1]
GH10 (1): ACTI_45750 (Xyna_1) [BBH67890.1]
GH10+CBM13 (1): ACTI_51340 [BBH68449.1]
GH10+CBM2 (2): ACTI_73750 (Xyna_2) [BBH70690.1]; ACTI_80810 (Xyna_3) [BBH71396.1]
GH11+CBM2 (1): ACTI_51690 [BBH68484.1]
GH12 (1): ACTI_41880 [BBH67503.1]
GH13 (12): ACTI_40680 [BBH67383.1]; ACTI_39760 [BBH67291.1]; ACTI_31100 [BBH66425.1]; ACTI_79930 (TreS) [BBH71308.1]; ACTI_79920 (GlgE) [BBH71307.1]; ACTI_56790 [BBH68994.1]; ACTI_76110 (Malz_2) [BBH70926.1]; ACTI_01600 [BBH63475.1]; ACTI_12610 [BBH64576.1]; ACTI_06230 [BBH63938.1]; ACTI_06410 (Malz_1) [BBH63956.1]; ACTI_04110 (TreY) [BBH63726.1]
GH13+CBM20 (1): ACTI_43300 [BBH67645.1]
GH13+CBM20+CBM20 (1): ACTI_82550 [BBH71570.1]
GH13+CBM41 (1): ACTI_65410 [BBH69856.1]
GH13+CBM41+CBM41+CBM48+GH13 (1): ACTI_01590 [BBH63474.1]
GH15 (2): ACTI_55350 [BBH68850.1]; ACTI_69660 [BBH70281.1]
GH16 (2): ACTI_49840 [BBH68299.1]; ACTI_56890 [BBH69004.1]
GH16+CBM12 (1): ACTI_13210 (fragment) [BBH64636.1]
GH16+CBM13 (1): ACTI_13220 [BBH64637.1]
GH16+CBM6 (1): ACTI_12680 [BBH64583.1]
GH18 (6): ACTI_34310 [BBH66746.1]; ACTI_33810 [BBH66696.1]; ACTI_25330 [BBH65848.1]; ACTI_43430 [BBH67658.1]; ACTI_72540 [BBH70569.1]; ACTI_12440 [BBH64559.1]
GH18+CBM13 (1): ACTI_00480 [BBH63363.1]
GH20 (3): ACTI_30870 [BBH66402.1]; ACTI_18520 [BBH65167.1]; ACTI_02680 [BBH63583.1]
GH23 (1): ACTI_16440 [BBH64959.1]
GH26 (3): ACTI_28120 [BBH66127.1]; ACTI_28200 [BBH66135.1]; ACTI_84580 [BBH71773.1]
GH27 (1): ACTI_73500 [BBH70665.1]
GH27+CBM13 (1): ACTI_50850 (Gala_2) [BBH68400.1]
GH28 (1): ACTI_84700 [BBH71785.1]
GH30+CBM13 (1): ACTI_29040 (SrfJ) [BBH66219.1]
GH31 (1): ACTI_55830 [BBH68898.1]
GH32 (1): ACTI_71300 [BBH70445.1]
GH35 (2): ACTI_51150 [BBH68430.1]; ACTI_48230 [BBH68138.1]
GH36 (2): ACTI_73390 (Gala_3) [BBH70654.1]; ACTI_05010 (Gala_1) [BBH63816.1]
GH42 (3): ACTI_30720 [BBH66387.1]; ACTI_82140 [BBH71529.1]; ACTI_05050 [BBH63820.1]
GH43 (5): ACTI_42560 [BBH67571.1]; ACTI_82230 (AbnA) [BBH71538.1]; ACTI_58670 (XsA) [BBH69182.1]; ACTI_80970 [BBH71412.1]; ACTI_72680 [BBH70583.1]
GH43+CBM13 (2): ACTI_49530 [BBH68268.1]; ACTI_43920 [BBH67707.1]
GH43+CBM35 (1): ACTI_74490 [BBH70764.1]
GH43+CBM42 (2): ACTI_61260 [BBH69441.1]; ACTI_58950 [BBH69210.1]
GH43+CBM6 (1): ACTI_50860 [BBH68401.1]
GH43+CBMnc (2): ACTI_59960 [BBH69311.1]; ACTI_00050 [BBH63320.1]
GH51 (3): ACTI_51330 [BBH68448.1]; ACTI_80960 [BBH71411.1]; ACTI_07810 [BBH64096.1]
GH51+CBM2 (1): ACTI_46730 [BBH67988.1]
GH53 (2): ACTI_48170 [BBH68132.1]; ACTI_48180 [BBH68133.1]
GH55 (2): ACTI_54670 [BBH68782.1]; ACTI_50100 [BBH68325.1]
GH63 (2): ACTI_29930 (fragment) [BBH66308.1]; ACTI_58710 [BBH69186.1]
GH64+CBM13 (1): ACTI_44970 [BBH67812.1]
GH65 (2): ACTI_43420 [BBH67657.1]; ACTI_24780 [BBH65793.1]
GH73 (1): ACTI_79820 [BBH71297.1]
GH74+CBM2 (1): ACTI_76170 [BBH70932.1]
GH77 (1): ACTI_13250 (MalQ) [BBH64640.1]
GH78 (3): ACTI_46480 [BBH67963.1]; ACTI_50160 [BBH68331.1]; ACTI_00030 [BBH63318.1]
GH81 (1): ACTI_40750 [BBH67390.1]
GH87 (1): ACTI_25580 [BBH65873.1]
GH92 (2): ACTI_42800 [BBH67595.1]; ACTI_53790 [BBH68694.1]
GH94 (1): ACTI_41960 [BBH67511.1]
GH95 (2): ACTI_30730 [BBH66388.1]; ACTI_73410 [BBH70656.1]
GH114 (1): ACTI_49510 [BBH68266.1]
GH115 (1): ACTI_64880 [BBH69803.1]
GH120 (1): ACTI_51290 [BBH68444.1]
GH121 (2): ACTI_72690 [BBH70584.1]; ACTI_58680 [BBH69183.1]
GH127 (2): ACTI_44020 (fragment) [BBH67717.1]; ACTI_72650 [BBH70580.1]
GH128 (1): ACTI_04340 [BBH63749.1]
GH130 (2): ACTI_51550 [BBH68470.1]; ACTI_06270 [BBH63942.1]
GH133 (1): ACTI_04130 [BBH63728.1]
GH146+CBMnc (1): ACTI_58960 [BBH69211.1]
GH171 (1): ACTI_44100 [BBH67725.1]
GH178 (1): ACTI_60780 (fragment) [BBH69393.1]
GH184 (5): ACTI_37880 [BBH67103.1]; ACTI_32550 [BBH66570.1]; ACTI_74810 [BBH70796.1]; ACTI_18030 [BBH65118.1]; ACTI_50450 [BBH68360.1]
GH195+CBM32+CBM32 (1): ACTI_44920 [BBH67807.1]
GHnc (8): ACTI_50890 [BBH68404.1]; ACTI_39750 [BBH67290.1]; ACTI_37090 [BBH67024.1]; ACTI_38810 [BBH67196.1]; ACTI_58970 [BBH69212.1]; ACTI_61100 [BBH69425.1]; ACTI_58840 [BBH69199.1]; ACTI_15890 [BBH64904.1]
GHnc+CBM5 (1): ACTI_43520 [BBH67667.1]
GHnc+CBM50 (2): ACTI_25730 [BBH65888.1]; ACTI_70670 [BBH70382.1]
GT1 (1): ACTI_42160 [BBH67531.1]
GT2 (36): ACTI_45010 [BBH67816.1]; ACTI_40770 [BBH67392.1]; ACTI_40840 [BBH67399.1]; ACTI_39060 [BBH67221.1]; ACTI_44410 [BBH67756.1]; ACTI_38910 [BBH67206.1]; ACTI_25190 [BBH65834.1]; ACTI_40280 [BBH67343.1]; ACTI_47030 [BBH68018.1]; ACTI_28280 [BBH66143.1]; ACTI_31970 [BBH66512.1]; ACTI_47300 [BBH68045.1]; ACTI_39080 [BBH67223.1]; ACTI_25840 [BBH65899.1]; ACTI_28070 [BBH66122.1]; ACTI_26210 [BBH65936.1]; ACTI_36000 (fragment) [BBH66915.1]; ACTI_47070 [BBH68022.1]; ACTI_59130 [BBH69228.1]; ACTI_78160 [BBH71131.1]; ACTI_75410 [BBH70856.1]; ACTI_57840 [BBH69099.1]; ACTI_81290 (ExoA) [BBH71444.1]; ACTI_75380 [BBH70853.1]; ACTI_67020 [BBH70017.1]; ACTI_83430 [BBH71658.1]; ACTI_70810 [BBH70396.1]; ACTI_82010 [BBH71516.1]; ACTI_14630 [BBH64778.1]; ACTI_08510 [BBH64166.1]; ACTI_04320 [BBH63747.1]; ACTI_07040 [BBH64019.1]; ACTI_19480 [BBH65263.1]; ACTI_10570 [BBH64372.1]; ACTI_18840 (UgtP) [BBH65199.1]; ACTI_10610 [BBH64376.1]
GT2+GTnc (1): ACTI_10650 [BBH64380.1]
GT4 (31): ACTI_40270 [BBH67342.1]; ACTI_47080 [BBH68023.1]; ACTI_40890 [BBH67404.1]; ACTI_35350 [BBH66850.1]; ACTI_29120 [BBH66227.1]; ACTI_47270 [BBH68042.1]; ACTI_47170 [BBH68032.1]; ACTI_30110 [BBH66326.1]; ACTI_53800 [BBH68695.1]; ACTI_82910 [BBH71606.1]; ACTI_75760 (fragment) [BBH70891.1]; ACTI_60800 [BBH69395.1]; ACTI_75360 [BBH70851.1]; ACTI_64720 [BBH69787.1]; ACTI_76920 [BBH71007.1]; ACTI_75350 [BBH70850.1]; ACTI_79450 [BBH71260.1]; ACTI_82710 [BBH71586.1]; ACTI_03130 [BBH63628.1]; ACTI_20280 [BBH65343.1]; ACTI_06250 [BBH63940.1]; ACTI_04140 [BBH63729.1]; ACTI_06980 [BBH64013.1]; ACTI_06990 [BBH64014.1]; ACTI_06240 [BBH63939.1]; ACTI_00970 [BBH63412.1]; ACTI_16170 (MshA) [BBH64932.1]; ACTI_19710 [BBH65286.1]; ACTI_03650 [BBH63680.1]; ACTI_10760 [BBH64391.1]; ACTI_07030 [BBH64018.1]
GT9 (2): ACTI_75370 (fragment) [BBH70852.1]; ACTI_75310 [BBH70846.1]
GT20 (2): ACTI_31730 (Otsa_1) [BBH66488.1]; ACTI_35500 (Otsa_2) [BBH66865.1]
GT26 (2): ACTI_28090 [BBH66124.1]; ACTI_21740 (WecG) [BBH65489.1]
GT28 (1): ACTI_36330 (MurG) [BBH66948.1]
GT32 (1): ACTI_12450 [BBH64560.1]
GT35 (1): ACTI_07140 [BBH64029.1]
GT39 (1): ACTI_15190 [BBH64834.1]
GT51 (5): ACTI_31690 [BBH66484.1]; ACTI_58580 [BBH69173.1]; ACTI_84950 [BBH71810.1]; ACTI_18260 [BBH65141.1]; ACTI_21020 [BBH65417.1]
GT81 (1): ACTI_79440 [BBH71259.1]
GT87 (3): ACTI_34640 [BBH66779.1]; ACTI_20830 [BBH65398.1]; ACTI_21450 (fragment) [BBH65460.1]
GT119 (2): ACTI_36320 [BBH66947.1]; ACTI_21790 (FtsW) [BBH65494.1]
GT121 (1): ACTI_82740 [BBH71589.1]
GTnc (1): ACTI_24930 [BBH65808.1]
GTnc+GTnc (1): ACTI_10580 [BBH64373.1]
PL1 (3): ACTI_43980 [BBH67713.1]; ACTI_80530 (PeL) [BBH71368.1]; ACTI_83280 [BBH71643.1]
PL3 (2): ACTI_61980 [BBH69513.1]; ACTI_06040 [BBH63919.1]
PL4 (1): ACTI_25640 [BBH65879.1]
PL7 (1): ACTI_47460 [BBH68061.1]
PL8 (1): ACTI_51170 [BBH68432.1]
PL9 (2): ACTI_38970 [BBH67212.1]; ACTI_05620 [BBH63877.1]
PL11 (1): ACTI_33880 [BBH66703.1]
CE1+CBM2 (1): ACTI_74950 [BBH70810.1]
CE3 (1): ACTI_06840 [BBH63999.1]
CE3+CBM13 (1): ACTI_50840 [BBH68399.1]
CE4 (2): ACTI_29220 [BBH66237.1]; ACTI_12700 [BBH64585.1]
CE4+CBM2 (1): ACTI_30420 [BBH66357.1]
CE4+GT2 (3): ACTI_33800 [BBH66695.1]; ACTI_12430 [BBH64558.1]; ACTI_15220 [BBH64837.1]
CE5 (1): ACTI_80720 [BBH71387.1]
CE7 (2): ACTI_73400 (AxeA) [BBH70655.1]; ACTI_80700 [BBH71385.1]
CE8 (1): ACTI_41000 [BBH67415.1]
CE9 (1): ACTI_17320 (NagA) [BBH65047.1]
CE14 (3): ACTI_28830 (McA) [BBH66198.1]; ACTI_47360 [BBH68051.1]; ACTI_13760 (MshB) [BBH64691.1]
CEnc+CBM2 (1): ACTI_45760 [BBH67891.1]
AA10 (2): ACTI_51470 [BBH68462.1]; ACTI_77000 [BBH71015.1]
AA10+CBM12 (2): ACTI_77510 (Cpbd_3) [BBH71066.1]; ACTI_19080 (Cpbd_1) [BBH65223.1]
AA10+CBM2 (2): ACTI_76150 (Cpbd_2) [BBH70930.1]; ACTI_55220 [BBH68837.1]
AA10+CBM5 (1): ACTI_48520 [BBH68167.1]
CBM2 (3): ACTI_26020 [BBH65917.1]; ACTI_68800 [BBH70195.1]; ACTI_02890 [BBH63604.1]
CBM2+CE3 (1): ACTI_75950 [BBH70910.1]
CBM2+GH12 (1): ACTI_30340 [BBH66349.1]
CBM2+GH18 (1): ACTI_18900 [BBH65205.1]
CBM2+GH48 (1): ACTI_76160 [BBH70931.1]
CBM2+GH5 (1): ACTI_77760 [BBH71091.1]
CBM2+GH6 (1): ACTI_80100 [BBH71325.1]
CBM2+GH62 (1): ACTI_45770 (AbfB) [BBH67892.1]
CBM2+GH64 (1): ACTI_07800 [BBH64095.1]
CBM2+PL11 (1): ACTI_67160 (fragment) [BBH70031.1]
CBM4+GH9 (1): ACTI_71660 [BBH70481.1]
CBM5+CBM12+GH19 (1): ACTI_67620 [BBH70077.1]
CBM5+GH18 (4): ACTI_35730 [BBH66888.1]; ACTI_65570 [BBH69872.1]; ACTI_12660 [BBH64581.1]; ACTI_12670 [BBH64582.1]
CBM6 (1): ACTI_06790 [BBH63994.1]
CBM6+CBM13 (1): ACTI_53360 [BBH68651.1]
CBM6+GH3 (1): ACTI_55780 [BBH68893.1]
CBM13 (5): ACTI_53370 [BBH68652.1]; ACTI_53130 [BBH68628.1]; ACTI_65560 [BBH69871.1]; ACTI_72810 [BBH70596.1]; ACTI_03250 [BBH63640.1]
CBM13+CE8 (2): ACTI_31050 [BBH66420.1]; ACTI_05630 [BBH63878.1]
CBM13+GH43+CBM91 (1): ACTI_50870 [BBH68402.1]
CBM13+GH46 (1): ACTI_73190 [BBH70634.1]
CBM13+GH55 (1): ACTI_50750 [BBH68390.1]
CBM13+GH62 (1): ACTI_50880 (AbfA) [BBH68403.1]
CBM13+PL1 (3): ACTI_43990 [BBH67714.1]; ACTI_31060 [BBH66421.1]; ACTI_05640 [BBH63879.1]
CBM20 (2): ACTI_83250 [BBH71640.1]; ACTI_82670 [BBH71582.1]
CBM22+GH10+CBM2 (1): ACTI_07340 [BBH64049.1]
CBM25+CBM25+GH13 (1): ACTI_05330 [BBH63848.1]
CBM32 (3): ACTI_57330 [BBH69048.1]; ACTI_57380 [BBH69053.1]; ACTI_71250 [BBH70440.1]
CBM32+CBM32 (1): ACTI_70420 [BBH70357.1]
CBM32+CBM32+GH16 (1): ACTI_57370 [BBH69052.1]
CBM32+CBM32+GH87 (2): ACTI_46630 [BBH67978.1]; ACTI_06420 [BBH63957.1]
CBM32+GH16+GH158+CBM32 (1): ACTI_57360 [BBH69051.1]
CBM32+GH46 (1): ACTI_13230 [BBH64638.1]
CBM32+GH55 (2): ACTI_50030 [BBH68318.1]; ACTI_25430 [BBH65858.1]
CBM35+CBM35+GH31 (1): ACTI_46040 [BBH67919.1]
CBM41+CBM41+CBM48+GH13 (1): ACTI_38120 [BBH67127.1]
CBM42 (5): ACTI_45810 [BBH67896.1]; ACTI_50820 [BBH68397.1]; ACTI_70010 [BBH70316.1]; ACTI_68260 [BBH70141.1]; ACTI_82130 [BBH71528.1]
CBM48+GH13 (5): ACTI_50900 [BBH68405.1]; ACTI_79950 (GlgB) [BBH71310.1]; ACTI_71400 (Glgx_2) [BBH70455.1]; ACTI_04100 [BBH63725.1]; ACTI_04120 (Glgx_1) [BBH63727.1]
CBM50 (2): ACTI_40800 [BBH67395.1]; ACTI_60660 [BBH69381.1]
CBM50+CBM50 (1): ACTI_71970 [BBH70512.1]
CBM63 (1): ACTI_30200 [BBH66335.1]
CBM66+PL1 (1): ACTI_19290 [BBH65244.1]
CBM66+PL3 (1): ACTI_23150 [BBH65630.1]
CBM66+PL9 (1): ACTI_41380 [BBH67453.1]
CBM67+GH78 (2): ACTI_68670 [BBH70182.1]; ACTI_68690 [BBH70184.1]
CBM108 (1): ACTI_76300 [BBH70945.1]
CBMnc (1): ACTI_08550 [BBH64170.1]
CBMnc+GH26 (2): ACTI_72700 [BBH70585.1]; ACTI_68810 [BBH70196.1]